A KEGG organism pathway
Organism: Aggregatibacter segnis (Prokaryotes > Bacteria > other Gammaproteobacteria > Aggregatibacter)
Projected from a reference pathway through KEGG orthologs, so not all of it need apply to this organism.

Reactions
- L-Methionine => S-Adenosyl-L-methionine. Orthophosphate + Diphosphate + S-Adenosyl-L-methionine <=> ATP + L-Methionine + H2O (R00177, EC 2.5.1.6). Catalysed by S-adenosylmethionine synthetase: metK (NCTC10977_00864).
- 3-Dehydroshikimate => 3,5-Dehydroshikimate. 3-Dehydroshikimate + NADP+ <=> 3,5-Dehydroshikimate + NADPH + H+ (R12885, EC 1.1.1.25). Catalysed by shikimate dehydrogenase: aroE (NCTC10977_00124), NCTC10977_01763.

Name of this pathway: Biosynthesis of various plant secondary metabolites - Aggregatibacter segnis
KEGG pathway aseg00999
Class: Metabolism > Biosynthesis of other secondary metabolites
